Organism: Solanum lycopersicum
Source: PlantRegMap
Method: promoter scan with the factor's binding motif, no further support

Genes with the motif in their promoter (165):
ABCG12, C5-SD, GAME1, HO2, HSP90, rem-1, Solyc00g015750.1, Solyc00g018970.1, Solyc00g020940.1, Solyc00g025510.1, Solyc00g026860.1, Solyc00g028550.1, Solyc00g030110.1, Solyc00g031050.1, Solyc00g031390.1, Solyc00g031720.1, Solyc00g050030.1, Solyc00g074830.1, Solyc00g111370.1, Solyc00g112700.1, Solyc00g120830.1, Solyc00g129680.1, Solyc00g187050.2, Solyc01g010920.1, Solyc01g016940.1,
Solyc01g018010.1, Solyc01g020330.2, Solyc01g044510.1, Solyc01g050080.1, Solyc01g059810.1, Solyc01g065510.2, Solyc01g066420.2, Solyc01g079960.2, Solyc01g079970.2, Solyc01g080380.2, Solyc01g090330.1, Solyc01g090970.2, Solyc01g090980.1, Solyc01g102510.2, Solyc01g107400.2, Solyc02g005250.1, Solyc02g014420.1, Solyc02g036490.1, Solyc02g061650.1, Solyc02g061690.1, Solyc02g061730.1, Solyc02g064950.2, Solyc02g065640.2, Solyc02g068590.2, Solyc02g079030.2,
Solyc02g091080.1, Solyc03g025430.1, Solyc03g051610.1, Solyc03g071500.1, Solyc03g077900.1, Solyc03g078650.2, Solyc03g081190.1, Solyc03g081200.1, Solyc03g097940.2, Solyc03g111660.2, Solyc03g116200.1, Solyc03g116640.2, Solyc03g117080.2, Solyc03g119120.2, Solyc03g119290.2, Solyc03g119320.1, Solyc03g122320.1, Solyc04g007510.2, Solyc04g008070.1, Solyc04g009850.2, Solyc04g015290.2, Solyc04g017610.2, Solyc04g045400.1, Solyc04g045500.1, Solyc04g049530.1,
Solyc04g051560.1, Solyc04g057880.2, Solyc04g064790.2, Solyc04g077290.1, Solyc04g079550.2, Solyc04g082780.2, Solyc04g082960.1, Solyc05g005860.1, Solyc05g008190.2, Solyc05g021430.1, Solyc05g021460.1, Solyc05g026100.1, Solyc05g039960.1, Solyc05g041160.1, Solyc05g041560.1, Solyc05g047420.2, Solyc05g054720.2, Solyc05g056410.1, Solyc06g024200.1, Solyc06g035620.2, Solyc06g035630.1, Solyc06g036590.1, Solyc06g050280.1, Solyc06g050290.1, Solyc06g062610.1,
Solyc06g068810.2, Solyc06g073900.2, Solyc06g082920.2, Solyc06g083210.2, Solyc07g017760.1, Solyc07g020950.1, Solyc07g032090.2, Solyc07g045280.1, Solyc07g054670.2, Solyc07g066320.2, Solyc08g008390.1, Solyc08g061410.1, Solyc08g061430.1, Solyc08g062000.1, Solyc08g062090.1, Solyc08g062150.1, Solyc08g062560.2, Solyc08g066550.2, Solyc08g067710.1, Solyc08g069220.1, Solyc08g079700.1, Solyc09g005440.1, Solyc09g018930.1, Solyc09g038190.1, Solyc09g042340.1,
Solyc09g042550.1, Solyc09g042790.1, Solyc09g056250.1, Solyc09g061720.2, Solyc09g074610.2, Solyc09g082090.1, Solyc09g097790.1, Solyc10g008720.2, Solyc10g008910.1, Solyc10g024430.1, Solyc10g044430.1, Solyc10g050640.1, Solyc10g055280.1, Solyc10g055310.1, Solyc10g062200.1, Solyc10g062340.1, Solyc10g074760.1, Solyc10g076270.1, Solyc10g076740.1, Solyc10g080670.1, Solyc11g010840.1, Solyc11g013060.1, Solyc11g020120.1, Solyc11g030410.1, Solyc11g030420.1,
Solyc11g030740.1, Solyc11g039400.1, Solyc11g044330.1, Solyc11g065760.1, Solyc11g066750.1, Solyc11g071280.1, Solyc12g014160.1, Solyc12g019390.1, Solyc12g021320.1, Solyc12g035380.1, Solyc12g038510.1, Solyc12g062900.1, Solyc12g098330.1, Solyc12g099370.1, Solyc12g099650.1

Regulon: Solyc03g118160.1 targets
